Organism: Elusimicrobium minutum Pei191. Proteins placed by automatic annotation (unreviewed entries).

Sub-pathway: FMN from riboflavin (ATP route)
Step 1 of 1: riboflavin kinase (EC 2.7.1.26); FAD synthase (EC 2.7.7.2). Genes: Emin_0677 (B2KCA5)
  riboflavin + ATP = FMN + ADP + H(+) [RHEA:14357]
  FMN + ATP + H(+) = FAD + diphosphate [RHEA:17237]

Pathway: FMN biosynthesis (cofactor biosynthesis) in Elusimicrobium minutum Pei191.
